L-leucine biosynthesis in Ruminococcus flavefaciens 007c

Class: Amino-acid biosynthesis. Proteins placed by automatic annotation (unreviewed entries).

Sub-pathway: L-leucine from 3-methyl-2-oxobutanoate
Step 1 of 4: 2-isopropylmalate synthase (EC 2.3.3.13). Genes: leuA (RF007C_15020, W7UG37)
  3-methyl-2-oxobutanoate + acetyl-CoA + H2O = (2S)-2-isopropylmalate + CoA + H(+) [RHEA:21524]
Step 2 of 4: 3-isopropylmalate dehydratase (EC 4.2.1.33). Genes: leuC (RF007C_15040, W7UCX8), leuD (RF007C_15045, W7UX01)
  (2R,3S)-3-isopropylmalate = (2S)-2-isopropylmalate [RHEA:32287]
Step 3 of 4: 3-isopropylmalate dehydrogenase (EC 1.1.1.85). Genes: leuB (RF007C_15060, W7UVP9)
  (2R,3S)-3-isopropylmalate + NAD(+) = 4-methyl-2-oxopentanoate + CO2 + NADH [RHEA:32271]
Step 4 of 4: branched-chain-amino-acid transaminase (EC 2.6.1.42). Genes: RF007C_00795 (W7UV44)
  L-leucine + 2-oxoglutarate = 4-methyl-2-oxopentanoate + L-glutamate [RHEA:18321]
  L-valine + 2-oxoglutarate = 3-methyl-2-oxobutanoate + L-glutamate [RHEA:24813]
  L-isoleucine + 2-oxoglutarate = (S)-3-methyl-2-oxopentanoate + L-glutamate [RHEA:24801]
